Organism: Rhodococcus erythropolis PR4. Proteins placed by automatic annotation (unreviewed entries).

Sub-pathway: cob(II)yrinate a,c-diamide from precorrin-2 (aerobic route)
Step 9 of 10: hydrogenobyrinic acid a,c-diamide synthase (glutamine-hydrolyzing) (EC 6.3.5.9). Genes: cobB (RER_26080, C0ZY81)
  hydrogenobyrinate + 2 L-glutamine + 2 ATP + 2 H2O = hydrogenobyrinate a,c-diamide + 2 L-glutamate + 2 ADP + 2 phosphate + 2 H(+) [RHEA:12544]

Sub-pathway: adenosylcobalamin from cob(II)yrinate a,c-diamide
Step 2 of 7: corrinoid adenosyltransferase (EC 2.5.1.17). Genes: RER_39020 (C1A1X5)
  2 cob(II)yrinate a,c diamide + reduced [electron-transfer flavoprotein] + 2 ATP = 2 adenosylcob(III)yrinate a,c-diamide + 2 triphosphate + oxidized [electron-transfer flavoprotein] + 3 H(+) [RHEA:11528]
  2 cob(II)alamin + reduced [electron-transfer flavoprotein] + 2 ATP = 2 adenosylcob(III)alamin + 2 triphosphate + oxidized [electron-transfer flavoprotein] + 3 H(+) [RHEA:28671]
Step 5 of 7: adenosylcobinamide-phosphate guanylyltransferase (EC 2.7.7.62); adenosylcobinamide kinase (EC 2.7.1.156). Genes: RER_53580 (C0ZS74)
  adenosylcob(III)inamide phosphate + GTP + H(+) = adenosylcob(III)inamide-GDP + diphosphate [RHEA:22712]
  adenosylcob(III)inamide + GTP = adenosylcob(III)inamide phosphate + GDP + H(+) [RHEA:15765]
  adenosylcob(III)inamide + ATP = adenosylcob(III)inamide phosphate + ADP + H(+) [RHEA:15769]
Step 5 of 7: adenosylcobinamide-phosphate guanylyltransferase (EC 2.7.7.62); adenosylcobinamide kinase (EC 2.7.1.156). Genes: cobP (RER_36080, C1A131)
  adenosylcob(III)inamide phosphate + GTP + H(+) = adenosylcob(III)inamide-GDP + diphosphate [RHEA:22712]
  adenosylcob(III)inamide + ATP = adenosylcob(III)inamide phosphate + ADP + H(+) [RHEA:15769]
  adenosylcob(III)inamide + GTP = adenosylcob(III)inamide phosphate + GDP + H(+) [RHEA:15765]
Step 7 of 7: adenosylcobinamide-GDP ribazoletransferase (EC 2.7.8.26). Genes: cobV (RER_36100, C1A133)
  alpha-ribazole + adenosylcob(III)inamide-GDP = adenosylcob(III)alamin + GMP + H(+) [RHEA:16049]
  alpha-ribazole 5'-phosphate + adenosylcob(III)inamide-GDP = adenosylcob(III)alamin 5'-phosphate + GMP + H(+) [RHEA:23560]

Not placed at a step:
Other members. Genes: cobQ (RER_25900, C0ZY63), cobH (RER_31430, C0ZZR6), cobIJ (RER_31440, C0ZZR7), cobK (RER_31580, C0ZZT1), cobM (RER_31590, C0ZZT2), cobL (RER_31600, C0ZZT3), cobD (RER_36650, C1A188)

Pathway: adenosylcobalamin biosynthesis (cofactor biosynthesis) in Rhodococcus erythropolis PR4.
